One subsystem of 512402.5 (emmamglass/ProbioticsAndWomensHealth), a genome-scale metabolic model of Mycobacterium heraklionense: 7 reactions and 7 genes.
The model file names no subsystems; reactions are grouped by the subsystem or pathway that their identifiers have in BiGG, VMH, KEGG or MetaCyc, so a group may be only a fragment of its pathway.
The model names genes by KEGG entries, such as cdo:CDOO_09020. These are probably homologs, not this organism's own genes.

- OPC4-CoA + FAD <-> trans-2-Enoyl-OPC4-CoA + FADH2 in the cytosol. rxn07686 (EC 1.3.3.6), encoded by cdo:CDOO_09020 or mmin:MMIN_31800.
- OPC8-CoA + FAD <-> trans-2-Enoyl-OPC8-CoA + FADH2 in the cytosol. rxn07678 (EC 1.3.3.6), encoded by cdo:CDOO_09020 or mmin:MMIN_31800.
- OPC6-CoA + FAD <-> trans-2-Enoyl-OPC6-CoA + FADH2 in the cytosol. rxn07682 (EC 1.3.3.6), encoded by cdo:CDOO_09020 or mmin:MMIN_31800.
- (+)-7-Isojasmonic acid CoA + Acetyl-CoA <-> 3-Oxo-OPC4-CoA + CoA in the cytosol. rxn07689 (EC 2.3.1.16), encoded by mter:4434518_00720 or mmin:MMIN_02510 or mhib:MHIB_06490 or mhib:MHIB_28120.
- OPC6-CoA + Acetyl-CoA <-> 3-Oxo-OPC8-CoA + CoA in the cytosol. rxn07681 (EC 2.3.1.16), encoded by mter:4434518_00720 or mmin:MMIN_02510 or mhib:MHIB_06490 or mhib:MHIB_28120.
- OPC4-CoA + Acetyl-CoA <-> 3-Oxo-OPC6-CoA + CoA in the cytosol. rxn07685 (EC 2.3.1.16), encoded by mter:4434518_00720 or mmin:MMIN_02510 or mhib:MHIB_06490 or mhib:MHIB_28120.
- Jasmonate + S-Adenosyl-L-methionine <-> Methyl jasmonate + S-Adenosyl-homocysteine in the cytosol. S-adenosyl-L-methionine:jasmonate O-methyltransferase (EC 2.1.1.141), encoded by syg:sync_1445.

Genes: cdo:CDOO_09020, mmin:MMIN_31800, mter:4434518_00720, mmin:MMIN_02510, mhib:MHIB_06490, mhib:MHIB_28120, syg:sync_1445

Subsystem: alpha-Linolenic acid metabolism